Wybutosine-tRNA(Phe) biosynthesis in Microcaecilia unicolor

Class: tRNA modification. Proteins placed by automatic annotation (unreviewed entries).

Member: tRNA 4-demethylwyosine synthase (AdoMet-dependent) (EC 4.1.3.44). Genes: LOC115456489 (A0A6P7WEC4)
  N(1)-methylguanosine(37) in tRNA(Phe) + pyruvate + S-adenosyl-L-methionine = 4-demethylwyosine(37) in tRNA(Phe) + 5'-deoxyadenosine + L-methionine + CO2 + H2O [RHEA:36347]
Member: tRNA(Phe) 7-[(3-amino-3-carboxypropyl)-4-demethylwyosine(37)-N(4)]-methyltransferase (EC 2.1.1.282). Genes: LOC115472899 (A0A6P7Y6V8), TYW3 (A0A6P7Y7T2)
  4-demethyl-7-[(3S)-3-amino-3-carboxypropyl]wyosine(37) in tRNA(Phe) + S-adenosyl-L-methionine = 7-[(3S)-3-amino-3-carboxypropyl]wyosine(37) in tRNA(Phe) + S-adenosyl-L-homocysteine + H(+) [RHEA:36635]
Member: tRNA(Phe) {7-[3-amino-3-(methoxycarbonyl)propyl]wyosine(37)-N}-methoxycarbonyltransferase (EC 2.3.1.231); tRNA(Phe) [7-(3-amino-3-carboxypropyl)wyosine(37)-O]-methyltransferase (EC 2.1.1.290). Genes: LCMT2 (A0A6P7YUE4)
  7-[(3S)-(3-amino-3-methoxycarbonyl)propyl]wyosine(37) in tRNA(Phe) + S-adenosyl-L-methionine + CO2 = wybutosine(37) in tRNA(Phe) + S-adenosyl-L-homocysteine + 2 H(+) [RHEA:37119]
  7-[(3S)-3-amino-3-carboxypropyl]wyosine(37) in tRNA(Phe) + S-adenosyl-L-methionine = 7-[(3S)-(3-amino-3-methoxycarbonyl)propyl]wyosine(37) in tRNA(Phe) + S-adenosyl-L-homocysteine [RHEA:36903]
Other members. Genes: LCMT2 (A0A6P7YYQ8)
